Transport in unclassified Odoribacteraceae (metagenomic species pangenome msp_0827)
Subsystem of Gut microbiome atlas model msp_0827, a genome-scale metabolic model of unclassified Odoribacteraceae (metagenomic species pangenome msp_0827). It holds 150 reactions.
The model file names no subsystems; reactions are grouped by the subsystem or pathway that their identifiers have in BiGG, VMH, KEGG or MetaCyc, so a group may be only a fragment of its pathway.

- Cl- [boundary] ⇌ Cl- [cytosol]. t_Cl, no gene assigned.
- Sulfate [boundary] ⇌ Sulfate [cytosol]. t_Sulfate, no gene assigned.
- Cu2+ [boundary] ⇌ Cu2+ [cytosol]. t_Cu2+, no gene assigned.
- Mg [boundary] ⇌ Mg [cytosol]. t_Mg, no gene assigned.
- Ca2+ [boundary] ⇌ Ca2+ [cytosol]. t_Ca2+, no gene assigned.
- NH3 [boundary] ⇌ NH3 [cytosol]. t_NH3, no gene assigned.
- H2O [boundary] ⇌ H2O [cytosol]. t_H2O, no gene assigned.
- Biomass [boundary] ⇌ Biomass [cytosol]. t_Biomass, no gene assigned.
- Butyrate [boundary] ⇌ Butyrate [cytosol]. t_Butyrate, no gene assigned.
- D-Lactate [boundary] ⇌ D-Lactate [cytosol]. t_D-Lactate, no gene assigned.
- Formate [boundary] ⇌ Formate [cytosol]. t_Formate, no gene assigned.
- H2 [boundary] ⇌ H2 [cytosol]. t_H2, no gene assigned.
- Nitrite [boundary] ⇌ Nitrite [cytosol]. t_Nitrite, no gene assigned.
- Phosphate [boundary] ⇌ Phosphate [cytosol]. t_Phosphate, no gene assigned.
- Propionate [boundary] ⇌ Propionate [cytosol]. t_Propionate, no gene assigned.
- O2 [boundary] ⇌ O2 [cytosol]. t_O2, no gene assigned.
- D-Glucose [boundary] ⇌ D-Glucose [cytosol]. t_D-Glucose, no gene assigned.
- CO2 [boundary] ⇌ CO2 [cytosol]. t_CO2, no gene assigned.
- Acetate [boundary] ⇌ Acetate [cytosol]. t_Acetate, no gene assigned.
- Succinate [boundary] ⇌ Succinate [cytosol]. t_Succinate, no gene assigned.
- H2S [boundary] ⇌ H2S [cytosol]. t_H2S, no gene assigned.
- Fe2+ [boundary] ⇌ Fe2+ [cytosol]. t_Fe2, no gene assigned.
- fe3 [boundary] ⇌ fe3 [cytosol]. t_fe3, no gene assigned.
- Acetaldehyde [boundary] ⇌ Acetaldehyde [cytosol]. t_Acetaldehyde, no gene assigned.
- Adenosine [boundary] ⇌ Adenosine [cytosol]. t_Adenosine, no gene assigned.
- AMP [boundary] ⇌ AMP [cytosol]. t_AMP, no gene assigned.
- Amylotriose [boundary] ⇌ Amylotriose [cytosol]. t_Amylotriose, no gene assigned.
- BIOT [boundary] ⇌ BIOT [cytosol]. t_BIOT, no gene assigned.
- Choline [boundary] ⇌ Choline [cytosol]. t_Choline, no gene assigned.
- Cytidine [boundary] ⇌ Cytidine [cytosol]. t_Cytidine, no gene assigned.
- Cytosine [boundary] ⇌ Cytosine [cytosol]. t_Cytosine, no gene assigned.
- D-Alanine [boundary] ⇌ D-Alanine [cytosol]. t_DAlanine, no gene assigned.
- Deoxyadenosine [boundary] ⇌ Deoxyadenosine [cytosol]. t_Deoxyadenosine, no gene assigned.
- Deoxyguanosine [boundary] ⇌ Deoxyguanosine [cytosol]. t_Deoxyguanosine, no gene assigned.
- Deoxyinosine [boundary] ⇌ Deoxyinosine [cytosol]. t_Deoxyinosine, no gene assigned.
- Deoxyuridine [boundary] ⇌ Deoxyuridine [cytosol]. t_Deoxyuridine, no gene assigned.
- D-Ribose [boundary] ⇌ D-Ribose [cytosol]. t_DRibose, no gene assigned.
- D-Serine [boundary] ⇌ D-Serine [cytosol]. t_DSerine, no gene assigned.
- GLUM [boundary] ⇌ GLUM [cytosol]. t_GLUM, no gene assigned.
- Glycerol [boundary] ⇌ Glycerol [cytosol]. t_Glycerol, no gene assigned.
- GSH [boundary] ⇌ GSH [cytosol]. t_GSH, no gene assigned.
- Guanine [boundary] ⇌ Guanine [cytosol]. t_Guanine, no gene assigned.
- Heme [boundary] ⇌ Heme [cytosol]. t_Heme, no gene assigned.
- Homocysteine [boundary] ⇌ Homocysteine [cytosol]. t_Homocysteine, no gene assigned.
- HYXN [boundary] ⇌ HYXN [cytosol]. t_HYXN, no gene assigned.
- Inosine [boundary] ⇌ Inosine [cytosol]. t_Inosine, no gene assigned.
- LACT [boundary] ⇌ LACT [cytosol]. t_LACT, no gene assigned.
- L-Alanine [boundary] ⇌ L-Alanine [cytosol]. t_LAlanine, no gene assigned.
- L-Arabinose [boundary] ⇌ L-Arabinose [cytosol]. t_LArabinose, no gene assigned.
- L-Arginine [boundary] ⇌ L-Arginine [cytosol]. t_LArginine, no gene assigned.
- L-Asparagine [boundary] ⇌ L-Asparagine [cytosol]. t_LAsparagine, no gene assigned.
- L-Aspartate [boundary] ⇌ L-Aspartate [cytosol]. t_LAspartate, no gene assigned.
- L-Cysteine [boundary] ⇌ L-Cysteine [cytosol]. t_LCysteine, no gene assigned.
- L-Glutamate [boundary] ⇌ L-Glutamate [cytosol]. t_LGlutamate, no gene assigned.
- L-Glutamine [boundary] ⇌ L-Glutamine [cytosol]. t_LGlutamine, no gene assigned.
- L-Histidine [boundary] ⇌ L-Histidine [cytosol]. t_LHistidine, no gene assigned.
- L-Inositol [boundary] ⇌ L-Inositol [cytosol]. t_LInositol, no gene assigned.
- L-Isoleucine [boundary] ⇌ L-Isoleucine [cytosol]. t_LIsoleucine, no gene assigned.
- L-Leucine [boundary] ⇌ L-Leucine [cytosol]. t_LLeucine, no gene assigned.
- L-Lysine [boundary] ⇌ L-Lysine [cytosol]. t_LLysine, no gene assigned.
- L-Methionine [boundary] ⇌ L-Methionine [cytosol]. t_LMethionine, no gene assigned.
- L-Phenylalanine [boundary] ⇌ L-Phenylalanine [cytosol]. t_LPhenylalanine, no gene assigned.
- L-Threonine [boundary] ⇌ L-Threonine [cytosol]. t_LThreonine, no gene assigned.
- L-Tryptophan [boundary] ⇌ L-Tryptophan [cytosol]. t_LTryptophan, no gene assigned.
- L-Tyrosine [boundary] ⇌ L-Tyrosine [cytosol]. t_LTyrosine, no gene assigned.
- L-Valine [boundary] ⇌ L-Valine [cytosol]. t_LValine, no gene assigned.
- Maltose [boundary] ⇌ Maltose [cytosol]. t_Maltose, no gene assigned.
- Niacin [boundary] ⇌ Niacin [cytosol]. t_Niacin, no gene assigned.
- Ornithine [boundary] ⇌ Ornithine [cytosol]. t_Ornithine, no gene assigned.
- PPi [boundary] ⇌ PPi [cytosol]. t_PPi, no gene assigned.
- Pyridoxol [boundary] ⇌ Pyridoxol [cytosol]. t_Pyridoxol, no gene assigned.
- XAN [boundary] ⇌ XAN [cytosol]. t_XAN, no gene assigned.
- 5'-Deoxyadenosine [boundary] ⇌ 5'-Deoxyadenosine [cytosol]. t_5Deoxyadenosine, no gene assigned.
- Acetoacetate [boundary] ⇌ Acetoacetate [cytosol]. t_Acetoacetate, no gene assigned.
- Calomide [boundary] ⇌ Calomide [cytosol]. t_Calomide, no gene assigned.
- Carnosine [boundary] ⇌ Carnosine [cytosol]. t_Carnosine, no gene assigned.
- Cys-Gly [boundary] ⇌ Cys-Gly [cytosol]. t_CysGly, no gene assigned.
- Glycine [boundary] ⇌ Glycine [cytosol]. t_Glycine, no gene assigned.
- Glycolaldehyde [boundary] ⇌ Glycolaldehyde [cytosol]. t_Glycolaldehyde, no gene assigned.
- L-Proline [boundary] ⇌ L-Proline [cytosol]. t_LProline, no gene assigned.
- Maltohexaose [boundary] ⇌ Maltohexaose [cytosol]. t_Maltohexaose, no gene assigned.
- Methanol [boundary] ⇌ Methanol [cytosol]. t_Methanol, no gene assigned.
- N-Acetyl-D-glucosamine [boundary] ⇌ N-Acetyl-D-glucosamine [cytosol]. t_NAcetylDglucosamine, no gene assigned.
- PM [boundary] ⇌ PM [cytosol]. t_PM, no gene assigned.
- Putrescine [boundary] ⇌ Putrescine [cytosol]. t_Putrescine, no gene assigned.
- Pyridoxal [boundary] ⇌ Pyridoxal [cytosol]. t_Pyridoxal, no gene assigned.
- Riboflavin [boundary] ⇌ Riboflavin [cytosol]. t_Riboflavin, no gene assigned.
- Sorbitol [boundary] ⇌ Sorbitol [cytosol]. t_Sorbitol, no gene assigned.
- Spermidine [boundary] ⇌ Spermidine [cytosol]. t_Spermidine, no gene assigned.
- Sucrose [boundary] ⇌ Sucrose [cytosol]. t_Sucrose, no gene assigned.
- Taurine [boundary] ⇌ Taurine [cytosol]. t_Taurine, no gene assigned.
- Thiamin [boundary] ⇌ Thiamin [cytosol]. t_Thiamin, no gene assigned.
- Uracil [boundary] ⇌ Uracil [cytosol]. t_Uracil, no gene assigned.
- Uridine [boundary] ⇌ Uridine [cytosol]. t_Uridine, no gene assigned.
- Mn2+ [boundary] ⇌ Mn2+ [cytosol]. t_Mn2+, no gene assigned.
- Formaldehyde [boundary] ⇌ Formaldehyde [cytosol]. t_Formaldehyde, no gene assigned.
- Fumarate [boundary] ⇌ Fumarate [cytosol]. t_Fumarate, no gene assigned.
- Oxidized glutathione [boundary] ⇌ Oxidized glutathione [cytosol]. t_Oxidized glutathione, no gene assigned.
- Adenine [boundary] ⇌ Adenine [cytosol]. t_Adenine, no gene assigned.
- Nicotinamide [boundary] ⇌ Nicotinamide [cytosol]. t_Nicotinamide, no gene assigned.
- 4-Hydroxybenzoate [boundary] ⇌ 4-Hydroxybenzoate [cytosol]. t_4-Hydroxybenzoate, no gene assigned.
- Co2+ [boundary] ⇌ Co2+ [cytosol]. t_Co2+, no gene assigned.
- D-Glutamate [boundary] ⇌ D-Glutamate [cytosol]. t_D-Glutamate, no gene assigned.
- Chorismate [boundary] ⇌ Chorismate [cytosol]. t_Chorismate, no gene assigned.
- Folate [boundary] ⇌ Folate [cytosol]. t_Folate, no gene assigned.
- N-Acetyl-D-mannosamine [boundary] ⇌ N-Acetyl-D-mannosamine [cytosol]. t_N-Acetyl-D-mannosamine, no gene assigned.
- Siroheme [boundary] ⇌ Siroheme [cytosol]. t_Siroheme, no gene assigned.
- Selenate [boundary] ⇌ Selenate [cytosol]. t_Selenate, no gene assigned.
- Menaquinone 7 [boundary] ⇌ Menaquinone 7 [cytosol]. t_Menaquinone 7, no gene assigned.
- NADH [cytosol] + 5 H+ [cytosol] + Menaquinone 7 [cytosol] → NAD [cytosol] + mql7 [cytosol] + 4 H+ [extracellularC]. NADH dehydrogenase (menaquinone-7 & 4 protons) (EC 1.6.5.3), no gene assigned.
- NADH [cytosol] + 3 H+ [cytosol] + Menaquinone 7 [cytosol] → NAD [cytosol] + mql7 [cytosol] + 2 H+ [extracellularC]. NADH dehydrogenase (Menaquinone 7 & 2 protons), no gene assigned.
- 2-Demethylmenaquinone 8 [boundary] ⇌ 2-Demethylmenaquinone 8 [cytosol]. t_2-Demethylmenaquinone 8, no gene assigned.
- NADH [cytosol] + 2-Demethylmenaquinone 8 [cytosol] + H+ [extracellularC] → NAD [cytosol] + 2-Demethylmenaquinol 8 [cytosol]. NADH dehydrogenase (demethylmenaquinone-8 & 3 protons) (periplasm) (EC 1.6.5.3), no gene assigned.
- NADH [cytosol] + 3.8 H+ [cytosol] + 2-Demethylmenaquinone 8 [cytosol] → NAD [cytosol] + 2-Demethylmenaquinol 8 [cytosol] + 2.8 H+ [extracellularC]. NADH dehydrogenase (demethylmenaquinone-8 & 2.8 protons) (EC 1.6.5.3), no gene assigned.
- Menaquinone 8 [boundary] ⇌ Menaquinone 8 [cytosol]. t_Menaquinone 8, no gene assigned.
- NADH [cytosol] + 4 H+ [cytosol] + Menaquinone 8 [cytosol] → NAD [cytosol] + Menaquinol 8 [cytosol] + 3 H+ [extracellularC]. NADH dehydrogenase (menaquinone-8 & 3 protons) (periplasm) (EC 1.6.5.3), no gene assigned.
- NADH [cytosol] + 3 H+ [cytosol] + Menaquinone 8 [cytosol] → NAD [cytosol] + Menaquinol 8 [cytosol] + 2 H+ [extracellularC]. NADH dehydrogenase (menaquinone-8 & 2 protons) (EC 1.6.5.3), no gene assigned.
- Ubiquinone-8 [boundary] ⇌ Ubiquinone-8 [cytosol]. t_Ubiquinone-8, no gene assigned.
- 2-Oxobutyrate [boundary] ⇌ 2-Oxobutyrate [cytosol]. t_2-Oxobutyrate, no gene assigned.
- 3MOP [boundary] ⇌ 3MOP [cytosol]. t_3MOP, no gene assigned.
- ABEE [boundary] ⇌ ABEE [cytosol]. t_ABEE, no gene assigned.
- Neu5Ac [boundary] ⇌ Neu5Ac [cytosol]. t_Neu5Ac, no gene assigned.
- Glycerol-3-phosphate [boundary] ⇌ Glycerol-3-phosphate [cytosol]. t_Glycerol-3-phosphate, no gene assigned.
- H+ [boundary] ⇌ H+ [cytosol]. t_H+, no gene assigned.
- indol [boundary] ⇌ indol [cytosol]. t_indol, no gene assigned.
- Nicotinamide ribonucleotide [boundary] ⇌ Nicotinamide ribonucleotide [cytosol]. t_Nicotinamide ribonucleotide, no gene assigned.
- PAN [boundary] ⇌ PAN [cytosol]. t_PAN, no gene assigned.
- Pyridoxal phosphate [boundary] ⇌ Pyridoxal phosphate [cytosol]. t_Pyridoxal phosphate, no gene assigned.
- Zn2+ [boundary] ⇌ Zn2+ [cytosol]. t_Zn2+, no gene assigned.
- meso-2,6-Diaminopimelate [boundary] ⇌ meso-2,6-Diaminopimelate [cytosol]. t_meso-2,6-Diaminopimelate, no gene assigned.
- L-Serine [boundary] ⇌ L-Serine [cytosol]. t_L-Serine, no gene assigned.
- D-Fructose [boundary] ⇌ D-Fructose [cytosol]. t_D-Fructose, no gene assigned.
- D-Mannose [boundary] ⇌ D-Mannose [cytosol]. t_D-Mannose, no gene assigned.
- Cholesterol [boundary] ⇌ Cholesterol [cytosol]. t_Cholesterol, no gene assigned.
- beta D-Galactose [boundary] ⇌ beta D-Galactose [cytosol]. t_beta D-Galactose, no gene assigned.
- L-Fucose [boundary] ⇌ L-Fucose [cytosol]. t_L-Fucose, no gene assigned.
- Arabinan [boundary] ⇌ Arabinan [cytosol]. t_Arabinan, no gene assigned.
- Starch [boundary] ⇌ Starch [cytosol]. t_Starch, no gene assigned.
- octanoate [boundary] ⇌ octanoate [cytosol]. t_octanoate, no gene assigned.
- Melibiose [boundary] ⇌ Melibiose [cytosol]. t_Melibiose, no gene assigned.
- Amylose [boundary] ⇌ Amylose [cytosol]. t_Amylose, no gene assigned.
- Melitose [boundary] ⇌ Melitose [cytosol]. t_Raffinose_Melitose, no gene assigned.
- Isovaleric acid [boundary] ⇌ Isovaleric acid [cytosol]. t_Isovaleric_acid, no gene assigned.
- H2O2 [boundary] ⇌ H2O2 [cytosol]. t_H2O2, no gene assigned.
- NADH [cytosol] + 4 H+ [cytosol] + Ubiquinone-8 [cytosol] → NAD [cytosol] + Ubiquinol-8 [cytosol] + 3 H+ [extracellularC]. NADH dehydrogenase (ubiquinone-8 & 3 protons) (periplasm) (EC 1.6.5.3), no gene assigned.
- QH2 [cytosol] → Q [cytosol] + 2 H+ [extracellularC]. NADH:ubiquinone oxidoreductase (EC 1.6.5.3, 1.6.99.3), no gene assigned.
- NADH [cytosol] + 5 H+ [cytosol] + Ubiquinone-8 [cytosol] → NAD [cytosol] + Ubiquinol-8 [cytosol] + 4 H+ [extracellularC]. NADH dehydrogenase (ubiquinone-8 & 4 protons) (EC 1.6.5.3), no gene assigned.
- NADH [cytosol] + 5 H+ [cytosol] + methylmenaquinone 7 [cytosol] → NAD [cytosol] + methymenaquinol 7 [cytosol] + 4 H+ [extracellularC]. NADH dehydrogenase (methylmenaquinone-7 & 4 protons) (EC 1.6.5.3), no gene assigned.
- NADH [cytosol] + 4.5 H+ [cytosol] + Ubiquinone-8 [cytosol] → NAD [cytosol] + Ubiquinol-8 [cytosol] + 3.5 H+ [extracellularC]. NADH dehydrogenase (ubiquinone-8 & 3.5 protons) (EC 1.6.5.3), no gene assigned.
- Sulfite [boundary] ⇌ Sulfite [cytosol]. t_Sulfite, no gene assigned.